# transport > H+ transporting pyrophosphatase

Organism: Eucalyptus grandis
Source: MapMan bin assignment (MapMan 3, Phytozome 201)

Genes assigned to this bin (1):
- EUGRSUZ_J03186

Identifier: 34.30
Parent bin: transport
